Organism: Homo sapiens

Components:
1. LONRF3 (LON peptidase N-terminal domain and RING finger protein 3, UniProt Q496Y0)
2. TNRC6A (Trinucleotide repeat-containing gene 6A protein, UniProt Q8NDV7)
3. AGO3 (Protein argonaute-3, UniProt Q9H9G7)
4. TNRC6C (Trinucleotide repeat-containing gene 6C protein, UniProt Q9HCJ0)
5. AGO4 (Protein argonaute-4, UniProt Q9HCK5)
6. AGO2 (Protein argonaute-2, UniProt Q9UKV8)
7. AGO1 (Protein argonaute-1, UniProt Q9UL18)
8. TNRC6B (Trinucleotide repeat-containing gene 6B protein, UniProt Q9UPQ9)

hu.MAP: huMAP3_13205.1
Evidence: machine learning method evidence used in automatic assertion (ECO:0008004)

Complex: Predicted complex AGO1-AGO2-AGO3-AGO4 and others
Complex Portal accession: CPX-18840